# Biosynthesis of siderophore group nonribosomal peptides - Kitasatospora cathayae
KEGG pathway kch01053
Organism: Kitasatospora cathayae (Prokaryotes > Bacteria > Actinomycetota > Kitasatospora)
Derived from the reference map by orthology, which does not show that the pathway is active here.
Only part of this genome's gene assignments is listed here.
Class: Metabolism > Metabolism of terpenoids and polyketides

Genes
  O1G21_10175: amino acid adenylation domain-containing protein [K04780; EC 6.2.1.66]
